Pathway: Phosphotransferase system (PTS) - Secundilactobacillus paracollinoides
KEGG pathway lpd02060
Organism: Secundilactobacillus paracollinoides (Prokaryotes > Bacteria > Bacilli > Secundilactobacillus)
Projected from a reference pathway through KEGG orthologs, so not all of it need apply to this organism.
Class: Environmental Information Processing > Membrane transport

Interactions and regulation (reference wiring, genes placed by orthology)
  AYR62_07855 [ptsI] activates AYR62_04855 [ptsH]/AYR62_07860 [ptsH] by phosphorylation.
  AYR62_04855 [ptsH]/AYR62_07860 [ptsH] activates AYR62_02510 [celA], AYR62_11965 [mtlA] and the complex of AYR62_08400 [manZ] + AYR62_08405 [manY] + AYR62_08415 [manXa]/AYR62_08410 [manX] by phosphorylation.
  The complex of AYR62_08400 [manZ] + AYR62_08405 [manY] + AYR62_08415 [manXa]/AYR62_08410 [manX] is linked to D-Mannose 6-phosphate (relation type not given).
  AYR62_11965 [mtlA] is linked to D-Mannitol 1-phosphate (relation type not given).
  AYR62_02510 [celA] is linked to N,N'-Diacetylchitobiose 6'-phosphate/6-Phospho-beta-D-glucosyl-(1,4)-D-glucose (relation type not given).
  D-Mannose is linked to the complex of AYR62_08400 [manZ] + AYR62_08405 [manY] + AYR62_08415 [manXa]/AYR62_08410 [manX] (relation type not given).
  Mannitol is linked to AYR62_11965 [mtlA] (relation type not given).
  Cellobiose/Chitobiose is linked to AYR62_02510 [celA] (relation type not given).

Genes
  AYR62_07855: phosphoenolpyruvate--protein phosphotransferase [K08483; EC 2.7.3.9]
  AYR62_04855: hypothetical protein [K02784]
  AYR62_07860: phosphocarrier protein HPr [K02784]
  AYR62_11965: hypothetical protein [K02800; EC 2.7.1.197]
  AYR62_02510: hypothetical protein [K02760; EC 2.7.1.196, 2.7.1.205]
  AYR62_08415: PTS mannose transporter subunit IIA [K02793; EC 2.7.1.191]
  AYR62_08410: PTS fructose transporter subunit IIB [K02794; EC 2.7.1.191]
  AYR62_08405: PTS mannose/fructose/sorbose transporter subunit IIC [K02795]
  AYR62_08400: PTS mannose transporter subunit IID [K02796]
